LOC104110742 targets
Nicotiana tomentosiformis, PlantRegMap

Genes with the motif in their promoter (664):
LOC104099463, LOC104084850, LOC104101831, LOC104097528, LOC104092943, LOC104104774, TRNAR-CCU, LOC104104617, LOC104104872, LOC104098719, LOC104107903, LOC104117529, LOC104098145, LOC104092177, LOC104092874, LOC104087175, LOC104117123, LOC104091412, LOC104106397, LOC104093700, LOC104100464, LOC104110649, LOC104088249, LOC104121413, LOC104115674,
LOC104094788, LOC104119958, LOC104090043, LOC104095872, LOC104102119, LOC104105903, LOC104105701, LOC104114503, LOC104113991, LOC104111611, LOC104106322, LOC104105245, LOC104101689, LOC104091649, LOC104085997, LOC104105361, LOC104107670, LOC104119729, LOC104108367, LOC104102126, LOC104097396, LOC104101521, LOC104100880, LOC104111834, LOC104091792,
LOC104114078, LOC104114876, LOC104100832, LOC104106508, LOC104093585, LOC104105102, LOC104102695, LOC104097289, LOC104114120, LOC104111140, LOC104093172, LOC104119538, LOC104100154, LOC104104659, LOC104089149, LOC104095283, LOC104102500, LOC104088887, LOC104097859, LOC104100117, LOC104106843, LOC104097750, LOC104090024, LOC104119679, LOC104101382,
LOC104104119, LOC104109860, LOC104088812, LOC104105825, LOC104091186, LOC104093392, LOC104087224, LOC104108368, LOC104111670, LOC104111750, LOC104086083, LOC104097299, LOC104113218, LOC104121391, LOC104091102, LOC104090155, LOC104104899, LOC104109707, LOC104098339, LOC104107508, LOC104089183, LOC104084966, LOC104091838, LOC104108658, LOC104109848,
LOC104102652, LOC104099820, LOC104109414, LOC104100142, trnM, LOC104104285, LOC104114049, LOC104103863, LOC104103872, LOC104102855, LOC104097720, LOC104092695, LOC104113796, LOC104108389, TRNAM-CAU, LOC104085637, LOC104114041, LOC104112017, LOC104100480, LOC104098318, LOC104116328, LOC104103880, LOC104088997, LOC104111261, LOC104105929,
LOC104085904, LOC104094707, LOC104089854, LOC104085755, LOC104093817, LOC104091860, LOC104119488, LOC104108629, LOC104106569, LOC104085319, LOC104091382, LOC104097828, LOC104091428, LOC104119933, LOC104118726, LOC104084599, LOC104106139, LOC104087470, LOC104121051, LOC104106026, LOC104110663, LOC104121103, LOC104084623, LOC104116505, LOC104095680,
LOC104100639, LOC104101510, LOC104117558, LOC104102344, LOC104113475, LOC104099040, LOC104094846, LOC104106104, LOC104095837, LOC104097639, LOC104120316, LOC104093318, LOC104099992, LOC104117130, LOC104120437, LOC104111961, LOC104086060, LOC104089635, LOC104105103, LOC104111284, LOC104115336, LOC104105443, LOC104120358, LOC104085564, LOC104111738,
LOC104104796, LOC104092996, LOC104113065, LOC104105859, LOC104108918, LOC104121102, LOC104114048, LOC104113812, LOC104106047, LOC104098393, LOC104098254, LOC104102443, LOC104112048, LOC104102088, LOC104114780, LOC104097719, LOC104100997, LOC104113223, LOC104092896, LOC104091112, LOC104107668, LOC104118382, LOC104098945, LOC104111610, LOC104087574,
LOC104091673, LOC104102498, LOC104091690, LOC104090972, LOC104100907, LOC104111731, LOC104098131, LOC104110124, LOC104101733, LOC104091676, LOC104098112, LOC104105876, LOC104099488, LOC104103864, LOC104112670, LOC104090184, LOC104121149, LOC104109435, LOC104115900, LOC104106973, LOC104120208, LOC104099863, LOC104098409, LOC104089451, LOC104097515,
LOC104100922, LOC104114228, LOC104106464, LOC104107228, LOC104096117, LOC104117032, LOC104121143, LOC104102365, LOC104096647, LOC104103550, LOC104109515, LOC104086695, LOC104105014, LOC104088492, LOC104096784, LOC104108324, LOC104113571, LOC104119275, LOC104085620, LOC104108897, LOC104112557, LOC104120987, LOC104109965, LOC104088239, LOC104115453,
LOC104116036, LOC104090173, LOC104114353, LOC104114471, LOC104121000, LOC104095298, LOC104097676, LOC104094241, LOC104114199, LOC104088133, LOC104090107, LOC104099611, LOC104107055, LOC104121275, LOC104114425, LOC104103434, LOC104100524, LOC104092373, LOC104097169, LOC104102271, LOC104110982, LOC104119086, LOC104086783, LOC104105833, LOC104096018,
LOC104113164, LOC104115186, TRNAC-GCA, LOC104113473, LOC104106970, LOC104107571, LOC104113092, LOC104104866, LOC104090759, LOC104107639, LOC104091880, LOC104108559, LOC104086488, LOC104101907, LOC104120973, LOC104084778, LOC104100921, LOC104106574, LOC104112905, LOC104101000, LOC104107836, LOC104115432, LOC104093972, LOC104100247, LOC104104757,
LOC104089783, LOC104101155, LOC104091549, LOC104097638, LOC104086609, LOC104098194, LOC104118079, LOC104113523, LOC104096494, LOC104114438, LOC104091362, LOC104103048, LOC104089108, LOC104093022, LOC104092259, LOC104104723, LOC104117274, LOC104091766, LOC104104318, LOC104111351, LOC104096212, LOC104096039, LOC104121643, LOC104121057, LOC104088493,
LOC104087158, LOC104109369, LOC104104168, LOC104095318, LOC104110712, LOC104109967, LOC104101889, LOC104090011, LOC104085759, LOC104121030, TRNAI-AAU, LOC104097355, LOC104103750, LOC104084560, LOC104117803, LOC104112119, LOC104095204, LOC104096894, LOC104088801, LOC104091055, LOC104111725, LOC104086000, LOC104108459, LOC104120107, LOC104116721,
LOC104091543, LOC104096096, LOC104109197, LOC104115101, LOC104108336, LOC104115003, LOC104114898, LOC104115040, LOC104115215, LOC104099475, LOC104087598, LOC104098784, LOC104111436, LOC104115707, LOC104102706, LOC104089090, LOC104085366, LOC104092356, LOC104104792, LOC104095645, LOC104104611, LOC104095741, LOC104087348, LOC104104138, LOC104104129,
LOC104090193, LOC104110861, LOC104108377, LOC104110949, LOC104114124, LOC104104158, LOC104097010, LOC104095766, LOC104115458, LOC104091717, LOC104108616, LOC104094098, LOC104094085, LOC104118571, LOC104105965, LOC104117552, LOC104110613, LOC104111314, LOC104097667, LOC104102194, LOC104120312, LOC104085256, LOC104118117, LOC104093026, LOC104115858,
trnV, LOC104102026, LOC104092892, LOC104114681, LOC104087983, LOC104098432, LOC104111856, LOC104085966, LOC104115635, LOC104112838, LOC104104288, LOC104103967, LOC104084857, LOC104118303, LOC104085667, LOC104084794, LOC104120094, LOC104120472, LOC104089798, LOC104104753, LOC104096481, LOC104101379, LOC104104503, LOC104103173, LOC104121487,
LOC104093735, LOC104112516, LOC104106861, LOC104103215, LOC104110646, LOC104097754, LOC104112974, LOC104114671, LOC104118938, LOC104088646, LOC104113424, LOC104089039, LOC104084485, LOC104120764, LOC104107171, LOC104096706, LOC104089903, LOC104095535, TRNAL-UAA, LOC104103298, LOC104104047, LOC104089572, LOC104087467, LOC104085472, LOC104110467,
LOC104084543, LOC104086309, LOC104087938, LOC104110228, LOC104117414, LOC104089089, LOC104118834, LOC104099304, LOC104085513, LOC104091735, LOC104110451, LOC104094223, LOC104113120, LOC104104479, LOC104118393, LOC104094408, LOC104105588, LOC104110102, LOC104098910, LOC104102901, LOC104110606, LOC104095016, LOC104085491, LOC104100297, LOC104092763,
LOC104111594, LOC104112728, LOC104092924, LOC104103847, LOC104084500, LOC104101682, LOC104114526, LOC104121171, LOC104119332, TRNAW-CCA, LOC104111283, LOC104115795, LOC104100159, LOC104102354, LOC104096288, LOC104108900, LOC104109928, LOC104120324, LOC104085088, LOC104116889, LOC104085802, LOC104093835, LOC104099542, LOC104101333, LOC104109311,
LOC104118127, LOC104097211, LOC104115387, LOC104088915, LOC104115912, LOC104098999, LOC104109669, LOC104105794, LOC104103197, LOC104090612, LOC104086865, LOC104100520, LOC104105780, LOC104107254, LOC104085846, LOC104090110, LOC104116524, LOC104092557, LOC104095079, LOC104094028, LOC104108643, LOC104104927, LOC104101553, LOC104099187, LOC104114105,
LOC104093261, LOC104111068, LOC104121605, LOC104094221, LOC104104083, LOC104091331, LOC104095423, LOC104116181, LOC104090590, LOC104099725, LOC104103405, LOC104121629, LOC104096326, LOC104110647, LOC104086494, LOC104089252, LOC104089060, LOC104117234, LOC104094302, LOC104102097, LOC104118684, LOC104110095, LOC104108888, LOC104101047, LOC104094392,
LOC104107245, LOC104093626, LOC104086953, LOC104097587, LOC104100523, LOC104118846, LOC104120323, LOC104090862, LOC104108890, LOC104104608, LOC104098149, LOC104107617, LOC104109333, LOC104108675, LOC104110180, LOC104114785, LOC104104070, LOC104119260, LOC104089880, LOC104094894, LOC104112556, LOC104098003, LOC104096995, LOC104090863, LOC104112303,
LOC104108486, LOC104109058, LOC104096281, LOC104090214, LOC104109512, LOC104108647, LOC104109100, LOC104115807, LOC104097980, LOC104099482, LOC104100457, LOC104104690, LOC104111516, LOC104116086, LOC104118096, LOC104088553, LOC104102657, LOC104084908, LOC104118046, LOC104089702, LOC104117579, LOC104101213, LOC104101035, LOC104104204, LOC104114437,
LOC104107296, LOC104105867, LOC104114168, LOC104112061, LOC104107060, LOC104106033, LOC104104460, LOC104117279, LOC104104941, LOC104111587, LOC104094038, LOC104092242, LOC104105158, LOC104105062, LOC104114406, LOC104113416, LOC104092672, LOC104100781, LOC104105760, LOC104093036, TRNAK-UUU, LOC104095834, LOC104098021, TRNAG-CCC, LOC104101177,
LOC104116577, LOC104107231, LOC104094484, LOC104101329, LOC104092946, LOC104103529, LOC104113953, LOC104110216, LOC104101131, LOC104109231, LOC104096643, LOC104113014, LOC104098658, LOC104114892, LOC104104530, LOC104121672, LOC104112889, LOC104105745, LOC104108031, LOC104097748, LOC104093958, LOC104085758, LOC104104260, LOC104093746, LOC104118688,
LOC104108099, LOC104103549, LOC104095920, LOC104118248, LOC104117754, LOC104093636, LOC104100438, LOC104093772, LOC104119893, LOC104110045, LOC104090732, LOC104099746, LOC104121267, LOC104089456
